Organism: Colletotrichum fructicola Nara gc5. Proteins placed by automatic annotation (unreviewed entries).

Sub-pathway: L-kynurenine from L-tryptophan
Step 2 of 2: arylformamidase (EC 3.5.1.9). Genes: BNA7-0 (CGGC5_v003707, L2FMP3)
  N-formyl-L-kynurenine + H2O = L-kynurenine + formate + H(+) [RHEA:13009]

Pathway: L-tryptophan degradation via kynurenine pathway (amino-acid degradation) in Colletotrichum fructicola Nara gc5.
